L-methionine biosynthesis via de novo pathway in Marinihelvus fidelis

Class: Amino-acid biosynthesis. Proteins placed by automatic annotation (unreviewed entries).

Sub-pathway: L-homoserine from L-aspartate
Step 1 of 3: aspartate kinase (EC 2.7.2.4); homoserine dehydrogenase (EC 1.1.1.3). Genes: thrA (F3N42_09160, A0A5N0TCB6)
  L-aspartate + ATP = 4-phospho-L-aspartate + ADP [RHEA:23776]
  L-homoserine + NAD(+) = L-aspartate 4-semialdehyde + NADH + H(+) [RHEA:15757]
  L-homoserine + NADP(+) = L-aspartate 4-semialdehyde + NADPH + H(+) [RHEA:15761]
Step 2 of 3: aspartate-semialdehyde dehydrogenase (EC 1.2.1.11). Genes: asd (F3N42_07840, A0A5N0TBF1)
  L-aspartate 4-semialdehyde + phosphate + NADP(+) = 4-phospho-L-aspartate + NADPH + H(+) [RHEA:24284]

Sub-pathway: L-methionine from L-homocysteine (MetH route)
Step 1 of 1: methionine synthase (EC 2.1.1.13). Genes: metH (F3N42_02755, A0A5N0TJ16)
  (6S)-5-methyl-5,6,7,8-tetrahydrofolate + L-homocysteine = (6S)-5,6,7,8-tetrahydrofolate + L-methionine [RHEA:11172]

Sub-pathway: O-succinyl-L-homoserine from L-homoserine
Step 1 of 1: homoserine O-succinyltransferase (EC 2.3.1.46). Genes: metAS (F3N42_13165, A0A5N0T5Z1)
  L-homoserine + succinyl-CoA = O-succinyl-L-homoserine + CoA [RHEA:22008]

Not placed at a step:
Other members. Genes: F3N42_06555 (A0A5N0TCN7)
